# Porphyrin metabolism - Bradyrhizobium sediminis
KEGG pathway bsei00860
Organism: Bradyrhizobium sediminis (Prokaryotes > Bacteria > Alphaproteobacteria > Bradyrhizobium)
Genes are placed on KEGG's reference pathway by orthology. The organism may not use every step.
Only part of this genome's gene assignments is listed here.
Class: Metabolism > Metabolism of cofactors and vitamins

[Heme biosynthesis, plants and bacteria, glutamate => heme (module M00121, partly present)]
Step 1: L-Glutamate => L-Glutamyl-tRNA(Glu). Reaction R05578.
Step 2: L-Glutamyl-tRNA(Glu) => (S)-4-Amino-5-oxopentanoate. Reaction R04109.
Step 3: (S)-4-Amino-5-oxopentanoate => 5-Aminolevulinate. Reaction R02272.
Step 4: 5-Aminolevulinate => Porphobilinogen. 2 5-Aminolevulinate <=> Porphobilinogen + 2 H2O (R00036, EC 4.2.1.24). Catalysed by porphobilinogen synthase: hemB (KMZ68_15530).
Step 5: Porphobilinogen => Hydroxymethylbilane. 4 Porphobilinogen + H2O <=> Hydroxymethylbilane + 4 Ammonia (R00084, EC 2.5.1.61). Catalysed by hydroxymethylbilane synthase: hemC (KMZ68_08650).
Step 6: Hydroxymethylbilane => Uroporphyrinogen III. Hydroxymethylbilane <=> Uroporphyrinogen III + H2O (R03165, EC 4.2.1.75). Catalysed by uroporphyrinogen-III synthase: KMZ68_01290, KMZ68_18830.
Step 7: Uroporphyrinogen III => Coproporphyrinogen III. Uroporphyrinogen III <=> Coproporphyrinogen III + 4 CO2 (R03197, EC 4.1.1.37). Catalysed by uroporphyrinogen decarboxylase: hemE (KMZ68_08655).
Step 8: Coproporphyrinogen III => Protoporphyrinogen IX. Coproporphyrinogen III + Oxygen <=> Protoporphyrinogen IX + 2 CO2 + 2 H2O (R03220, EC 1.3.3.3). Catalysed by coproporphyrinogen III oxidase: hemF (KMZ68_07590). Alternatively: Coproporphyrinogen III + 2 S-Adenosyl-L-methionine <=> Protoporphyrinogen IX + 2 CO2 + 2 L-Methionine + 2 5'-Deoxyadenosine (R06895, EC 1.3.98.3). Catalysed by oxygen-independent coproporphyrinogen III oxidase: hemN (KMZ68_05335).
Step 9: Protoporphyrinogen IX => Protoporphyrin. Protoporphyrinogen IX + 3 Acceptor <=> Protoporphyrin + 3 Reduced acceptor (R12605, EC 1.3.99.-). Catalysed by protoporphyrinogen IX oxidase: hemJ (KMZ68_00960).
Step 10: Protoporphyrin => Heme. Protoporphyrin + Fe2+ <=> Heme + 2 H+ (R00310, EC 4.98.1.1). Catalysed by protoporphyrin/coproporphyrin ferrochelatase: hemH (KMZ68_22665).

[Siroheme biosynthesis, glutamyl-tRNA => siroheme (module M00846, partly present)]
Step 1: L-Glutamyl-tRNA(Glu) => (S)-4-Amino-5-oxopentanoate. Reaction R04109.
Step 2: (S)-4-Amino-5-oxopentanoate => 5-Aminolevulinate. Reaction R02272.
Step 3: 5-Aminolevulinate => Porphobilinogen. Reaction R00036 (hemB), as in step 4 of module M00121.
Step 4: Porphobilinogen => Hydroxymethylbilane. Reaction R00084 (hemC), as in step 5 of module M00121.
Step 5: Hydroxymethylbilane => Uroporphyrinogen III. Reaction R03165 (KMZ68_01290, KMZ68_18830), as in step 6 of module M00121.
Step 6: Uroporphyrinogen III => Precorrin 2. 2 S-Adenosyl-L-methionine + Uroporphyrinogen III <=> 2 S-Adenosyl-L-homocysteine + Precorrin 2 (R03194, EC 2.1.1.107). Catalysed by uroporphyrin-III C-methyltransferase / precorrin-2 dehydrogenase / sirohydrochlorin ferrochelatase: cysG (KMZ68_23240); uroporphyrin-III C-methyltransferase: cobA (KMZ68_11035).
Step 7: Precorrin 2 => Sirohydrochlorin. Precorrin 2 + NAD+ <=> Sirohydrochlorin + NADH + H+ (R03947, EC 1.3.1.76). Catalysed by uroporphyrin-III C-methyltransferase / precorrin-2 dehydrogenase / sirohydrochlorin ferrochelatase: cysG.
Step 8: Sirohydrochlorin => Siroheme. Siroheme + 2 H+ <=> Fe2+ + Sirohydrochlorin (R02864, EC 4.99.1.4). Catalysed by uroporphyrin-III C-methyltransferase / precorrin-2 dehydrogenase / sirohydrochlorin ferrochelatase: cysG.

[Further reactions]
Hydrogenobyrinate a,c diamide => Cob(II)yrinate a,c diamide. Hydrogenobyrinate a,c diamide + Cobalt ion + ATP + H2O <=> Cob(II)yrinate a,c diamide + Orthophosphate + ADP + H+ (R05227, EC 6.6.1.2). Catalysed by cobaltochelatase CobS: cobS (KMZ68_25100); cobaltochelatase CobT: cobT (KMZ68_25095).
Coproporphyrin III => Fe-coproporphyrin III. Fe-coproporphyrin III + 2 H+ <=> Coproporphyrin III + Fe2+ (R11329, EC 4.99.1.9). Catalysed by protoporphyrin/coproporphyrin ferrochelatase: hemH.
Glycine => 5-Aminolevulinate. Succinyl-CoA + Glycine <=> 5-Aminolevulinate + CoA + CO2 (R00830, EC 2.3.1.37). Catalysed by 5-aminolevulinate synthase: hemA (KMZ68_04045), hemA (KMZ68_10960), hemA (KMZ68_20365).
Siroheme => 12,18-Didecarboxysiroheme. Siroheme <=> 12,18-Didecarboxysiroheme + 2 CO2 (R12000, EC 4.1.1.111). Catalysed by siroheme decarboxylase: KMZ68_11050.
Uroporphyrinogen I => Coproporphyrinogen I. Uroporphyrinogen I <=> Coproporphyrinogen I + 4 CO2 (R04972, EC 4.1.1.37). Catalysed by uroporphyrinogen decarboxylase: hemE.
Fe2+ => Fe3+. Oxygen + 4 Fe2+ + 4 H+ <=> 4 Fe3+ + 2 H2O (R00078, EC 1.16.3.1). Catalysed by bacterioferritin: bfr (KMZ68_06825).
